# Ascorbate and aldarate metabolism - Amycolatopsis mediterranei S699
KEGG pathway amn00053
Organism: Amycolatopsis mediterranei S699 (Prokaryotes > Bacteria > Actinomycetota > Amycolatopsis)
The steps and any description are KEGG's general ones. This genome's genes are matched to them by orthology.
Class: Metabolism > Carbohydrate metabolism

## Reactions
* UDP-glucose => UDP-glucuronate. UDP-glucose + H2O + 2 NAD+ <=> UDP-glucuronate + 2 NADH + 2 H+ (R00286, EC 1.1.1.22). Catalysed by UDPglucose 6-dehydrogenase: RAM_00530, RAM_21740.
* L-Gulonate <=> L-Gulono-1,4-lactone. L-Gulono-1,4-lactone + H2O <=> L-Gulonate (R02933, EC 3.1.1.17). Catalysed by gluconolactonase: RAM_09145, RAM_19920.
* L-Ribulose 5-phosphate <=> D-Xylulose 5-phosphate (R05850, EC 5.1.3.4). Catalysed by L-ribulose-5-phosphate 4-epimerase: RAM_22425.
* L-Galactose => L-Galactono-1,4-lactone. L-Galactose + NAD+ <=> L-Galactono-1,4-lactone + NADH + H+ (R07675, EC 1.1.1.122). Catalysed by D-threo-aldose 1-dehydrogenase: RAM_09345, RAM_15725.
* D-Glucuronolactone <=> D-Glucarate. D-Glucuronolactone + NAD+ + 2 H2O <=> D-Glucarate + NADH + H+ (R02957, EC 1.2.1.3). Catalysed by aldehyde dehydrogenase (NAD+): RAM_04495, RAM_07100, RAM_19525, RAM_36640, RAM_37030.
* D-Glucarate <=> 5-Dehydro-4-deoxy-D-glucarate. D-Glucarate <=> 5-Dehydro-4-deoxy-D-glucarate + H2O (R02752, EC 4.2.1.40). Catalysed by glucarate dehydratase: RAM_30635.
* 5-Dehydro-4-deoxy-D-glucarate <=> 2,5-Dioxopentanoate. 5-Dehydro-4-deoxy-D-glucarate <=> 2,5-Dioxopentanoate + H2O + CO2 (R02279, EC 4.2.1.41). Catalysed by 5-dehydro-4-deoxyglucarate dehydratase: RAM_30640.
* 2,5-Dioxopentanoate <=> 2-Oxoglutarate. 2,5-Dioxopentanoate + NADP+ + H2O <=> 2-Oxoglutarate + NADPH + H+ (R00264, EC 1.2.1.3). Catalysed by aldehyde dehydrogenase (NAD+): RAM_04495, RAM_07100, RAM_19525, RAM_36640, RAM_37030.
* D-Glucarate <=> 2-Dehydro-3-deoxy-D-glucarate. D-Glucarate <=> 2-Dehydro-3-deoxy-D-glucarate + H2O (R08056, EC 4.2.1.40). Catalysed by glucarate dehydratase: RAM_30635.
* D-Galacturonate => D-Galactaro-1,5-lactone. D-Galacturonate + NAD+ <=> D-Galactaro-1,5-lactone + NADH + H+ (R10841, EC 1.1.1.203). Catalysed by uronate dehydrogenase: RAM_30655, RAM_31815.
* 2-Dehydro-3-deoxy-D-xylonate <=> 2,5-Dioxopentanoate. 2-Dehydro-3-deoxy-D-xylonate <=> 2,5-Dioxopentanoate + H2O (R09186, EC 4.2.1.141). Catalysed by 2-dehydro-3-deoxy-D-arabinonate dehydratase: RAM_31775.

## Compounds on the reference map, across all species
Pyruvate; 2-Oxoglutarate; UDP-glucose; Ascorbate; GDP-mannose; myo-Inositol; UDP-glucuronate; D-Glucuronate; D-Arabinose; D-Xylulose 5-phosphate; L-Arabinose; D-Galacturonate; 2,5-Dioxopentanoate; L-Arabinonate; D-Tagaturonate; UDP-D-galacturonate; 3-Dehydro-L-gulonate; D-Arabinono-1,4-lactone; 5-Dehydro-4-deoxy-D-glucarate; 2-Dehydro-3-deoxy-L-arabinonate; L-Gulonate; D-Glucarate; D-Arabinonate; D-Galactarate; L-Gulono-1,4-lactone; Monodehydroascorbate; L-Ribulose 5-phosphate; L-Arabinono-1,4-lactone; L-Galactono-1,4-lactone; 2-Hydroxy-3-oxopropanoate; Threonate; L-Galactose; GDP-L-galactose; D-Glucuronolactone; beta-D-Glucuronoside; 3-Dehydro-L-threonate; L-xylo-Hexulonolactone; L-Xylulose 5-phosphate; 2-Dehydro-3-deoxy-D-xylonate; 2-Dehydro-3-deoxy-D-glucarate; 1-Phospho-alpha-D-galacturonate; (4R,5S)-4,5,6-Trihydroxy-2,3-dioxohexanoate; D-Glucuronate 1-phosphate; L-Xylonate; L-Lyxonate; Dehydroascorbate; Dehydro-D-arabinono-1,4-lactone; 3-Dehydro-L-gulonate 6-phosphate; L-Gulose; L-Gulose 1-phosphate; GDP-L-gulose; beta-L-Galactose 1-phosphate; L-Galactonate; L-Ascorbate 6-phosphate; D-Galactaro-1,5-lactone; D-Galactaro-1,4-lactone; L-Galactono-1,5-lactone

## Related pathways
* Citrate cycle (TCA cycle); Pentose and glucuronate interconversions; Fructose and mannose metabolism; Amino sugar and nucleotide sugar metabolism; Glyoxylate and dicarboxylate metabolism
